# One carbon pool by folate - Winogradskyella sp. PG-2
KEGG pathway win00670
Organism: Winogradskyella sp. PG-2 (Prokaryotes > Bacteria > Bacteroidota > Winogradskyella)
Derived from the reference map by orthology, which does not show that the pathway is active here.
Class: Metabolism > Metabolism of cofactors and vitamins

## C1-unit interconversion, prokaryotes (module M00140, partly present)
1) Tetrahydrofolate <=> 5,10-Methylenetetrahydrofolate. 5,10-Methylenetetrahydrofolate + Glycine + H2O <=> Tetrahydrofolate + L-Serine (R00945, EC 2.1.2.1). Catalysed by glycine hydroxymethyltransferase: WPG_3464.
2) 5,10-Methylenetetrahydrofolate <=> 5,10-Methenyltetrahydrofolate. 5,10-Methylenetetrahydrofolate + NADP+ <=> 5,10-Methenyltetrahydrofolate + NADPH (R01220, EC 1.5.1.5). Catalysed by methylenetetrahydrofolate dehydrogenase (NADP+) / methenyltetrahydrofolate cyclohydrolase: WPG_0483.
3) 5,10-Methenyltetrahydrofolate <=> 10-Formyltetrahydrofolate. 5,10-Methenyltetrahydrofolate + H2O <=> 10-Formyltetrahydrofolate + H+ (R01655, EC 3.5.4.9). Catalysed by methylenetetrahydrofolate dehydrogenase (NADP+) / methenyltetrahydrofolate cyclohydrolase: WPG_0483.
4) 10-Formyltetrahydrofolate <=> Tetrahydrofolate. Reaction R00943. No gene is listed for this step.

## Further reactions
- 5-Methyltetrahydrofolate <=> Tetrahydrofolate. 5-Methyltetrahydrofolate + L-Homocysteine <=> Tetrahydrofolate + L-Methionine (R00946, EC 2.1.1.13). Catalysed by 5-methyltetrahydrofolate--homocysteine methyltransferase: WPG_1039, WPG_1041.
- Tetrahydrofolate <=> 5,10-Methylenetetrahydrofolate. [Protein]-S8-aminomethyldihydrolipoyllysine + Tetrahydrofolate <=> Dihydrolipoylprotein + 5,10-Methylenetetrahydrofolate + Ammonia (R04125, EC 2.1.2.10). Catalysed by glycine cleavage system T protein (aminomethyltransferase): WPG_3044.
- 5,10-Methylenetetrahydrofolate <=> Dihydrofolate. dUMP + 5,10-Methylenetetrahydrofolate <=> Dihydrofolate + dTMP (R02101, EC 2.1.1.45). Catalysed by thymidylate synthase: WPG_0770.
- Dihydrofolate <=> Tetrahydrofolate. Tetrahydrofolate + NAD+ <=> Dihydrofolate + NADH + H+ (R00936, EC 1.5.1.3). Catalysed by dihydrofolate reductase: WPG_0772.
- Dihydrofolate <=> Tetrahydrofolate. Tetrahydrofolate + NADP+ <=> Dihydrofolate + NADPH + H+ (R00939, EC 1.5.1.3). Catalysed by dihydrofolate reductase: WPG_0772.
- 5,10-Methylenetetrahydrofolate => 5-Methyltetrahydrofolate. 5-Methyltetrahydrofolate + NAD+ <=> 5,10-Methylenetetrahydrofolate + NADH + H+ (R07168, EC 1.5.1.54). Catalysed by methylenetetrahydrofolate reductase (NADH): WPG_1042.
- 5,10-Methenyltetrahydrofolate => Folinic acid. Folinic acid <=> 5,10-Methenyltetrahydrofolate + H2O (R02300, EC 2.1.2.10). Catalysed by glycine cleavage system T protein (aminomethyltransferase): WPG_3044.
- Folinic acid => 5,10-Methenyltetrahydrofolate. ATP + Folinic acid + H+ <=> ADP + Orthophosphate + 5,10-Methenyltetrahydrofolate (R02301, EC 6.3.3.2). Catalysed by 5-formyltetrahydrofolate cyclo-ligase: WPG_1591.
- 5,10-Methenyltetrahydrofolate => Tetrahydrofolate. 5'-Phosphoribosylglycinamide + 5,10-Methenyltetrahydrofolate + H2O <=> 5'-Phosphoribosyl-N-formylglycinamide + Tetrahydrofolate (R04326, EC 2.1.2.2). Catalysed by phosphoribosylglycinamide formyltransferase 1: WPG_1212.
- 10-Formyltetrahydrofolate => Tetrahydrofolate. 10-Formyltetrahydrofolate + H2O <=> Formate + Tetrahydrofolate (R00944, EC 3.5.1.10). Catalysed by formyltetrahydrofolate deformylase: WPG_0357.
- 10-Formyltetrahydrofolate => Tetrahydrofolate. L-Methionyl-tRNA + 10-Formyltetrahydrofolate <=> Tetrahydrofolate + N-Formylmethionyl-tRNA (R03940, EC 2.1.2.9). Catalysed by methionyl-tRNA formyltransferase: WPG_2673.
- 10-Formyltetrahydrofolate <=> Tetrahydrofolate. 10-Formyltetrahydrofolate + 5'-Phosphoribosylglycinamide <=> Tetrahydrofolate + 5'-Phosphoribosyl-N-formylglycinamide (R04325, EC 2.1.2.2). Catalysed by phosphoribosylglycinamide formyltransferase 1: WPG_1212.
- 10-Formyltetrahydrofolate <=> Tetrahydrofolate. 10-Formyltetrahydrofolate + 1-(5'-Phosphoribosyl)-5-amino-4-imidazolecarboxamide <=> Tetrahydrofolate + 1-(5'-Phosphoribosyl)-5-formamido-4-imidazolecarboxamide (R04560, EC 2.1.2.3). Catalysed by phosphoribosylaminoimidazolecarboxamide formyltransferase / IMP cyclohydrolase: WPG_2084.
- Folate => Tetrahydrofolate. Tetrahydrofolate + 2 NAD+ <=> Folate + 2 NADH + 2 H+ (R00937, EC 1.5.1.3). Catalysed by dihydrofolate reductase: WPG_0772.
- Folate => Tetrahydrofolate. Tetrahydrofolate + 2 NADP+ <=> Folate + 2 NADPH + 2 H+ (R00940, EC 1.5.1.3). Catalysed by dihydrofolate reductase: WPG_0772.
- Folate <=> Dihydrofolate. Dihydrofolate + NAD+ <=> Folate + NADH + H+ (R02235, EC 1.5.1.3). Catalysed by dihydrofolate reductase: WPG_0772.
- Folate <=> Dihydrofolate. Dihydrofolate + NADP+ <=> Folate + NADPH + H+ (R02236, EC 1.5.1.3). Catalysed by dihydrofolate reductase: WPG_0772.

## Modules complete in this genome
- Cysteine biosynthesis, homocysteine + serine => cysteine (M00338)
- Glycine cleavage system (M00621)
